# Cytoskeleton organisation > microtubular network > microtubule dynamics > microtubule (MT) plus-end-tracking > MT plus-end-tracking protein (GPT)

Organism: Oryza sativa ssp. japonica
Source: MapMan bin assignment (PLAZA 5.0)

Genes assigned to this bin (1):
- Os05g0121800

Identifier: 20.1.5.1.2
Parent bin: Cytoskeleton organisation > microtubular network > microtubule dynamics > microtubule (MT) plus-end-tracking
